Protein translocation > peroxisome > importomer translocation system > receptor monoubiquitination system > ubiquitin ligase component Pex12
Eucalyptus grandis, MapMan bin assignment (PLAZA 5.0)

Identifier: 23.4.1.3.2
Parent bin: Protein translocation > peroxisome > importomer translocation system > receptor monoubiquitination system

Genes assigned to this bin (1):
- LOC104432549 (peroxisome biogenesis protein 12)
